One subsystem of 9925 (GEMsforTrophicLevels), a genome-scale metabolic model of Capra hircus: 106 reactions and 132 genes.

1. HMR_0448, EC 2.7.1.30
   ATP + glycerol -> ADP + H+ + sn-glycerol-3-phosphate  (mitochondria)
   Genes: GK2 or LOC102184853 or GK5
   Evidence: PMID 6316940

2. HMR_0579, EC 2.3.1.15
   sn-glycerol-3-phosphate + acyl-CoA pool -> CoA + 1-acylglycerol-3P pool  (mitochondria)
   Genes: GPAM or GPAT4 or GPAT2 or GPAT3
   Evidence: PMID 12573444, 17170135, 17389595

3. HMR_0580, EC 2.3.1.51
   1-acylglycerol-3P pool + acyl-CoA pool -> CoA + phosphatidate-CL pool  (mitochondria)
   Genes: MBOAT1 or AGPAT5 or AGPAT2 or AGPAT4 or AGPAT1 or AGPAT3 or ABHD5 or LCLAT1 or MBOAT2
   Evidence: PMID 16620771

4. HMR_0581, EC 2.7.7.41
   CTP + H+ + phosphatidate-CL pool -> CDP-diacylglycerol-CL pool + PPi  (mitochondria)
   Genes: CDS1 or CDS2
   Evidence: PMID 1330695, 9115637

5. CDP-Diacylglycerol-Glycerol-3-Phosphate 3-Phosphatidyltransferase, EC 2.7.8.5
   CDP-diacylglycerol-CL pool + sn-glycerol-3-phosphate -> CMP + H+ + PGP-CL pool  (mitochondria)
   Genes: PGS1
   Evidence: PMID 10799718, 12531542, 566612

6. HMR_0584, EC 3.1.3.27
   H2O + PGP-CL pool -> PG-CL pool + Pi  (mitochondria)
   Evidence: PMID 10799718, 12531542, 566612

7. CDP-Diacylglycerol:Phosphatidylglycerol 3-Phosphatidyltransferase, EC 2.7.8.-
   CDP-diacylglycerol-CL pool + PG-CL pool -> CL pool + CMP + H+  (mitochondria)
   Genes: CRLS1
   Evidence: PMID 10799718, 12531542, 1550861, 566612, 7833797

8. HMR_0481, EC 1.1.1.8
   DHAP + H+ + NADH -> NAD+ + sn-glycerol-3-phosphate  (peroxisome)
   Genes: GPD1L or LOC102169009 or GPD1
   Evidence: PMID 17045662, 7772607

9. HMR_0484
   CDP-glycerol + H2O <-> CMP + 2 H+ + sn-glycerol-3-phosphate  (cytosol)
   Genes: ADPRM

10. HMR_0483, EC 1.1.5.3
   sn-glycerol-3-phosphate [cytosol] + ubiquinone [mitochondria] -> DHAP [cytosol] + ubiquinol [mitochondria]
   Genes: GPD2
   Evidence: PMID 11955283, 2115809, 2923620, 3338458, 340460, 8401296, 8549872, 8579375, 9171333, 9244403, 9559543

11. HMR_0478, EC 1.1.1.94
   DHAP + H+ + NADPH -> NADP+ + sn-glycerol-3-phosphate  (cytosol)
   Genes: GPD1
   Evidence: PMID 16460752

12. HMR_0482, EC 1.1.5.3
   FAD + sn-glycerol-3-phosphate -> DHAP + FADH2  (cytosol)
   Genes: GPD2

13. HMR_0479, EC 1.1.1.8
   DHAP + H+ + NADH -> NAD+ + sn-glycerol-3-phosphate  (cytosol)
   Genes: GPD1L or LOC102169009 or GPD1
   Evidence: PMID 17045662, 7772607

14. Phosphatidyl-CMP: Glycerophosphate Phosphatidyltransferase, EC 2.7.8.11
   sn-glycerol-3-phosphate + CDP-diacylglycerol-CL pool -> CMP + H+ + PGP-CL pool  (cytosol)
   Genes: PGS1
   Evidence: PMID 10799718

15. Phosphatidylglycerol Phosphate Phosphatase (Homo Sapiens), EC 3.1.3.27
   H2O + PGP-CL pool -> Pi + PG-CL pool  (cytosol)
   Genes: PTPMT1
   Evidence: PMID 10799718

16. Cardiolipin Synthase (Homo Sapiens), EC 2.3.1.21
   PG-CL pool + CDP-diacylglycerol-CL pool -> CL pool + CMP + H+  (cytosol)
   Genes: CRLS1
   Evidence: PMID 10799718

17. Alkaline Phosphatase, EC 3.1.3.1
   DHAP + H2O -> Pi + glycerone  (cytosol)
   Genes: LOC102190876 or LOC102179897 or ALPL or LOC102190919 or LOC102190650 or LOC108633351 or LOC102180168
   Evidence: PMID 3042787

18. HMR_0589, EC 2.3.1.51
   1-acylglycerol-3P pool + acyl-CoA pool -> CoA + phosphatidate-LD-PC pool  (cytosol)
   Genes: MBOAT1 or AGPAT5 or AGPAT2 or AGPAT4 or AGPAT1 or AGPAT3 or ABHD5 or LCLAT1 or MBOAT2
   Evidence: PMID 16620771

19. Phosphatidate Phosphatase, EC 3.1.3.4
   H2O + phosphatidate-LD-PC pool -> 1,2-diacylglycerol-LD-PC pool + Pi  (cytosol)
   Genes: PLPPR2 or PLPPR3 or PLPPR4 or LPIN2 or LPIN3 or PLPP4 or PLPP5 or ENSCHIG00000016507 or LPIN1 or PLPP1 or PLPP3 or PLPP2
   Evidence: PMID 8403799, 9370313

20. Diacylglycerol Cholinephosphotransferase, EC 2.7.8.2
   1,2-diacylglycerol-LD-PC pool + CDP-choline -> CMP + H+ + PC-LD pool  (cytosol)
   Genes: CHPT1 or CEPT1
   Evidence: PMID 3029085, 6295501

21. HMR_0623, EC 2.7.8.29
   PC-LD pool + serine -> choline + PS-LD pool  (cytosol)
   Genes: PTDSS1
   Evidence: PMID 10718344, 10600531

22. HMR_0636, EC 2.7.1.32
   ATP + choline -> ADP + H+ + phosphocholine  (cytosol)
   Genes: CHKB or CHKA
   Evidence: PMID 11964179, 1618328, 199433, 9370318

23. HMR_0638, EC 2.7.7.15
   CTP + H+ + phosphocholine -> CDP-choline + PPi  (cytosol)
   Genes: PCYT1B or PCYT1A
   Evidence: PMID 10480912, 2557076, 8385107, 9593753

24. HMR_0468, EC 2.7.8.2
   1,2-diacylglycerol-bile-PC pool + CDP-choline -> bile-PC pool + CMP + H+  (cytosol)
   Genes: CHPT1 or CEPT1
   Evidence: PMID 3029085, 6295501

25. HMR_8424, EC 3.1.3.75
   H2O + phosphocholine -> choline + Pi  (cytosol)
   Genes: PHOSPHO1

26. HMR_0640, EC 2.3.1.6
   acetyl-CoA + choline -> acetylcholine + CoA  (cytosol)
   Genes: CHAT

27. Acetylcholinesterase, EC 3.1.1.7, 3.1.1.8
   acetylcholine + H2O -> acetate + choline + H+  (cytosol)
   Genes: ACHE or BCHE

28. HMR_0627, EC 4.1.1.65
   H+ + PS-LD pool -> CO2 + PE-LD pool  (cytosol)
   Genes: PISD

29. HMR_0622, EC 2.7.8.29
   PE-LD pool + serine -> ethanolamine + PS-LD pool  (cytosol)
   Genes: PTDSS2
   Evidence: PMID 15052332

30. HMR_0647, EC 4.3.1.7
   ethanolamine -> acetaldehyde + H+ + NH3  (cytosol)

31. HMR_0648, EC 2.7.1.82
   ATP + ethanolamine -> ADP + ethanolamine-phosphate + H+  (cytosol)
   Genes: ETNK2 or CHKB or ETNK1 or CHKA
   Evidence: PMID 216713, 9370318

32. HMR_0649, EC 3.1.3.75
   ethanolamine-phosphate + H2O -> ethanolamine + Pi  (cytosol)
   Genes: PHOSPHO1
   Evidence: PMID 14983068

33. HMR_0651, EC 2.7.7.14
   CTP + ethanolamine-phosphate + H+ -> CDP-ethanolamine + PPi  (cytosol)
   Genes: PCYT2
   Evidence: PMID 8385107

34. Ethanolaminephosphotransferase, EC 2.7.8.1
   1,2-diacylglycerol-LD-PE pool + CDP-ethanolamine -> CMP + H+ + PE-LD pool  (cytosol)
   Genes: SELENOI or ENSCHIG00000019767 or CEPT1
   Evidence: PMID 17132865

35. Phospholipase D, EC 3.1.4.4
   H2O + PE-LD pool -> ethanolamine + H+ + phosphatidate-LD-PE pool  (cytosol)
   Genes: PLD1 or PLD4 or PLD2 or PLD3
   Evidence: PMID 1869526

36. Phosphatidate Phosphatase, EC 3.1.3.4
   H2O + phosphatidate-LD-PE pool -> 1,2-diacylglycerol-LD-PE pool + Pi  (cytosol)
   Genes: PLPPR2 or PLPPR3 or PLPPR4 or LPIN2 or LPIN3 or PLPP4 or PLPP5 or ENSCHIG00000016507 or LPIN1 or PLPP1 or PLPP3 or PLPP2
   Evidence: PMID 8403799, 9370313

37. HMR_0643, EC 3.1.1.4
   H2O + PE-LD pool -> 1-acyl-PE pool + H+ + fatty acid pool  (cytosol)
   Genes: PLA2G4F or LOC102170006 or PLA2G12B or PLA2G1B or LOC102174470 or LOC102172230 or ENSCHIG00000014874 or ENSCHIG00000016166 or PLA2G2F or PLA2G5 or ENSCHIG00000019198 or LOC102168673 or LOC108633234 or LOC102170564 or PLA2G6 or PLB1 or PLA2G2A or PLA2G2E or LOC102176672 or PLA2G3 or PLA2G4A or PLA2G4D or PLA2G12A or PLA2G4E or PLA2G2C

38. HMR_0644, EC 2.3.1.23
   1-acyl-PE pool + acyl-CoA pool -> CoA + PE-LD pool  (cytosol)
   Genes: LPCAT1 or LPCAT3 or LPCAT4 or LPCAT2

39. S-Adenosyl-L-Methionine:Phosphatidylethanolamine N-Methyltransferase, EC 2.1.1.17
   PE-LD pool + SAM -> H+ + PE-NME-LD pool + SAH  (cytosol)
   Genes: PEMT

40. S-Adenosyl-L-Methionine:Phosphatidyl-N-Methylethanolamine N-Methyltransferase, EC 2.1.1.17
   PE-NME-LD pool + SAM -> H+ + PPE-NME2-LD pool + SAH  (cytosol)
   Genes: PEMT
   Evidence: PMID 12431977

41. S-Adenosyl-L-Methionine:Phosphatidyl-N-Dimethylethanolamine N-Methyltransferase, EC 2.1.1.17
   PPE-NME2-LD pool + SAM -> H+ + PC-LD pool + SAH  (cytosol)
   Genes: PEMT
   Evidence: PMID 12431977

42. Phospholipase D, EC 3.1.4.4
   H2O + PC-LD pool -> choline + H+ + phosphatidate-LD-PC pool  (cytosol)
   Genes: PLD1 or PLD4 or PLD6 or PLD2 or PLD3
   Evidence: PMID 10425394, 10818442, 1869526

43. HMR_0630, EC 3.1.1.4
   H2O + PC-LD pool -> 2-lysolecithin pool + H+ + fatty acid pool  (cytosol)
   Genes: PLA2G4F or LOC102170006 or PLA2G12B or PLA2G1B or LOC102174470 or LOC102172230 or ENSCHIG00000014874 or ENSCHIG00000016166 or PLA2G2F or PLA2G5 or ENSCHIG00000019198 or LOC102168673 or LOC108633234 or LOC102170564 or PLA2G6 or PLB1 or PLA2G2A or PLA2G2E or LOC102176672 or PLA2G3 or PLA2G4A or PLA2G4D or PLA2G12A or PLA2G4E or PLA2G2C
   Evidence: PMID 11275266, 14744027, 7356635

44. HMR_0632, EC 2.3.1.23
   2-lysolecithin pool + acyl-CoA pool -> CoA + PC-LD pool  (cytosol)
   Genes: LPCAT1 or LPCAT3 or LPCAT4 or LPCAT2

45. Phosphatidylcholine:Sterol O-Acyltransferase, EC 2.3.1.43
   cholesterol + PC-LD pool -> 2-lysolecithin pool + cholesterol-ester pool  (cytosol)
   Genes: LCAT
   Evidence: PMID 4335615, 4340992, 9829992

46. HMR_0633, EC 3.1.1.5
   2-lysolecithin pool + H2O -> H+ + sn-glycerol-3-PC + fatty acid pool  (cytosol)
   Genes: LOC102189615 or LOC102175852 or PLA2G15 or LYPLA1 or LOC102184087 or PNPLA6 or ENSCHIG00000015298 or CLCF1 or LOC106503912 or LOC102187672 or LOC108638256 or LGALS15 or PLB1 or PNPLA8 or PNPLA7 or LGALS16 or ASPG or ENSCHIG00000025975 or PLA2G4A or LYPLA2

47. HMR_0635, EC 3.1.4.2
   H2O + sn-glycerol-3-PC -> choline + H+ + sn-glycerol-3-phosphate  (cytosol)
   Genes: GPCPD1

48. Sn-Glycero-3-Phosphocholine Cholinephosphohydrolase, EC 3.1.4.38
   H2O + sn-glycerol-3-PC -> glycerol + H+ + phosphocholine  (cytosol)
   Genes: ENPP6

49. HMR_0450, EC 2.7.1.30
   ATP + glycerol -> ADP + H+ + sn-glycerol-3-phosphate  (cytosol)
   Genes: GK2 or LOC102184853 or GK5
   Evidence: PMID 15845384, 6316940

50. Glycerophosphocholine Phosphodiesterase, EC 3.1.4.2
   H2O + sn-glycerol-3-PC -> choline + H+ + Glycerol 2-Phosphate  (cytosol)
   Genes: GPCPD1
   Evidence: PMID 182119, 3829393

51. HMR_7597
   alkyl-glycerone-3-phosphate + 2 H+ + NADPH + fatty acid pool -> 2-acyl-1-alkyl-sn-glycero-3-phosphate + H2O + NADP+  (cytosol)

52. HMR_0645, EC 3.1.1.5
   1-acyl-PE pool + H2O -> H+ + sn-glycerol-3-PE + fatty acid pool  (cytosol)
   Genes: LOC102189615 or LOC102175852 or PLA2G15 or LYPLA1 or LOC102184087 or PNPLA6 or ENSCHIG00000015298 or CLCF1 or LOC106503912 or LOC102187672 or LOC108638256 or LGALS15 or PLB1 or PNPLA8 or PNPLA7 or LGALS16 or ASPG or ENSCHIG00000025975 or PLA2G4A or LYPLA2

53. HMR_0646, EC 3.1.4.2
   H2O + sn-glycerol-3-PE -> ethanolamine + H+ + sn-glycerol-3-phosphate  (cytosol)
   Genes: GPCPD1

54. HMR_0615, EC 2.7.8.1
   1,2-diacylglycerol-LD-PS pool + CDP-ethanolamine -> CMP + H+ + PE-PS-LD pool  (cytosol)
   Genes: SELENOI or ENSCHIG00000019767 or CEPT1
   Evidence: PMID 17132865

55. HMR_0616, EC 4.1.1.65
   CO2 + PE-PS-LD pool -> H+ + PS-LD pool  (cytosol)
   Genes: PISD
   Evidence: PMID 15052332, 6859873, 9211308

56. HMR_0660, EC 3.1.4.4
   H2O + PS-LD pool -> H+ + phosphatidate-LD-PS pool + serine  (cytosol)
   Genes: PLD1 or PLD4 or PLD2 or PLD3
   Evidence: PMID 11182251

57. HMR_0599, EC 3.1.3.4
   H2O + phosphatidate-LD-PS pool -> 1,2-diacylglycerol-LD-PS pool + Pi  (cytosol)
   Genes: PLPPR2 or PLPPR3 or PLPPR4 or LPIN2 or LPIN3 or PLPP4 or PLPP5 or ENSCHIG00000016507 or LPIN1 or PLPP1 or PLPP3 or PLPP2
   Evidence: PMID 8403799, 9370313

58. HMR_4627, EC 2.1.1.103
   ethanolamine-phosphate + SAM -> H+ + N-methylethanolamine-phosphate + SAH  (cytosol)
   Genes: CYP27A1
   Evidence: PMID 2403362

59. HMR_4838, EC 2.1.1.103
   N-methylethanolamine-phosphate + SAM -> 2 H+ + phosphodimethylethanolamine + SAH  (cytosol)
   Genes: CYP27A1
   Evidence: PMID 2403362

60. HMR_4839, EC 2.1.1.103
   phosphodimethylethanolamine + SAM -> phosphocholine + SAH  (cytosol)
   Genes: CYP27A1
   Evidence: PMID 2403362

61. HMR_0590, EC 2.3.1.51
   1-acylglycerol-3P pool + acyl-CoA pool -> CoA + phosphatidate-LD-PE pool  (cytosol)
   Genes: MBOAT1 or AGPAT5 or AGPAT2 or AGPAT4 or AGPAT1 or AGPAT3 or ABHD5 or LCLAT1 or MBOAT2
   Evidence: PMID 16620771

62. HMR_0591, EC 2.3.1.51
   1-acylglycerol-3P pool + acyl-CoA pool -> CoA + phosphatidate-LD-PS pool  (cytosol)
   Genes: MBOAT1 or AGPAT5 or AGPAT2 or AGPAT4 or AGPAT1 or AGPAT3 or ABHD5 or LCLAT1 or MBOAT2
   Evidence: PMID 16620771

63. HMR_0592, EC 2.3.1.51
   1-acylglycerol-3P pool + acyl-CoA pool -> CoA + phosphatidate-LD-PI pool  (cytosol)
   Genes: MBOAT1 or AGPAT5 or AGPAT2 or AGPAT4 or AGPAT1 or AGPAT3 or ABHD5 or LCLAT1 or MBOAT2
   Evidence: PMID 16620771

64. HMR_0600, EC 3.1.3.4
   H2O + phosphatidate-LD-PI pool -> 1,2-diacylglycerol-LD-PI pool + Pi  (cytosol)
   Genes: PLPPR2 or PLPPR3 or PLPPR4 or LPIN2 or LPIN3 or PLPP4 or PLPP5 or ENSCHIG00000016507 or LPIN1 or PLPP1 or PLPP3 or PLPP2
   Evidence: PMID 8403799, 9370313

65. HMR_0607, EC 2.7.7.41
   CDP-diacylglycerol-LD-PI pool + PPi <-> CTP + H+ + phosphatidate-LD-PI pool  (cytosol)
   Genes: CDS1 or CDS2
   Evidence: PMID 1330695, 9370329

66. Phosphatidate Cytidylyltransferase, EC 2.7.7.41
   CTP + H+ + phosphatidate-LD-PI pool -> CDP-diacylglycerol-LD-PI pool + PPi  (cytosol)
   Genes: CDS1 or CDS2

67. HMR_0610, EC 2.7.8.11
   CDP-diacylglycerol-LD-PI pool + inositol -> CMP + H+ + PI pool  (cytosol)
   Genes: CDIPT
   Evidence: PMID 9370331

68. 1-Acylglycerol-3-Phosphate O-Acyltransferase, EC 2.3.1.51
   1-acylglycerol-3P pool + acyl-CoA pool -> CoA + phosphatidate-LD-SM pool  (cytosol)
   Genes: MBOAT1 or AGPAT5 or AGPAT2 or AGPAT4 or AGPAT1 or AGPAT3 or ABHD5 or LCLAT1 or MBOAT2
   Evidence: PMID 16620771

69. Phosphatidate Phosphatase, EC 3.1.3.4
   H2O + phosphatidate-LD-SM pool -> 1,2-diacylglycerol-LD-SM pool + Pi  (cytosol)
   Genes: PLPPR2 or PLPPR3 or PLPPR4 or LPIN2 or LPIN3 or PLPP4 or PLPP5 or ENSCHIG00000016507 or LPIN1 or PLPP1 or PLPP3 or PLPP2
   Evidence: PMID 8403799, 9370313

70. HMR_0594, EC 2.3.1.51
   1-acylglycerol-3P-bile-PC pool + acyl-CoA-bile-PC pool -> CoA + phosphatidate-bile-PC pool  (cytosol)
   Genes: MBOAT1 or AGPAT5 or AGPAT2 or AGPAT4 or AGPAT1 or AGPAT3 or ABHD5 or LCLAT1 or MBOAT2
   Evidence: PMID 16620771

71. HMR_0602, EC 3.1.3.4
   H2O + phosphatidate-bile-PC pool -> 1,2-diacylglycerol-bile-PC pool + Pi  (cytosol)
   Genes: PLPPR2 or PLPPR3 or PLPPR4 or LPIN2 or LPIN3 or PLPP4 or PLPP5 or ENSCHIG00000016507 or LPIN1 or PLPP1 or PLPP3 or PLPP2
   Evidence: PMID 15258914, 17463059

72. HMR_0613, EC 2.7.8.11
   CDP-diacylglycerol-LD-PI pool + inositol -> CMP + H+ + PI pool  (endoplasmic reticulum)
   Genes: CDIPT
   Evidence: PMID 9370331

73. HMR_7591, EC 1.1.1.2
   NADP+ + 1-acylglycerol-3P pool <-> acylglycerone-phosphate + H+ + NADPH  (cytosol)
   Genes: AKR1A1
   Evidence: PMID 7669785

74. HMR_7594, EC 2.5.1.26
   acylglycerone-phosphate + Hydroxy Alkyl Chain -> alkyl-glycerone-3-phosphate + H+ + fatty acid pool  (peroxisome)
   Genes: AGPS

75. HMR_7601, EC 1.14.99.19
   1-alkyl-2-acylglycerophosphoethanolamine + H+ + NADPH + O2 -> 2 H2O + NADP+ + O-1-alk-1-enyl-2-acyl-sn-glycero-3-phosphoethanolamine  (cytosol)

76. HMR_7612, EC 3.1.1.47
   2-acetyl-1-alkyl-sn-glycero-3-phosphocholine + H2O -> 1-organyl-2-lyso-sn-glycero-3-phosphocholine + acetate + H+  (extracellular)
   Genes: PLA2G7

77. ATP:Glycerone Phosphotransferase, EC 2.7.1.29
   ATP + glycerone -> ADP + DHAP + H+  (extracellular)
   Genes: TKFC

78. HMR_8362, EC 2.3.1.6
   acetylcholine + CoA <-> acetyl-CoA + choline  (nucleus)
   Genes: CHAT

79. HMR_8421, EC 3.1.1.7, 3.1.1.8
   acetylcholine + H2O -> acetate + choline + H+  (extracellular)
   Genes: ACHE or BCHE

80. HMR_8519, EC 3.1.1.47
   2-acetyl-1-alkyl-sn-glycero-3-phosphocholine + H2O -> 1-alkyl-2-lysoglycerol-3-phosphocholine + acetate + H+  (extracellular)
   Genes: PLA2G7

81. HMR_8522
   1-radyl-2-acyl-sn-glycero-3-phosphocholine + H2O -> 1-alkyl-2-lysoglycerol-3-phosphocholine + H+ + fatty acid pool  (cytosol)

82. HMR_8521
   1-alkyl-2-lysoglycerol-3-phosphocholine + acetyl-CoA -> 2-acetyl-1-alkyl-sn-glycero-3-phosphocholine + CoA  (cytosol)
   Genes: LPCAT1 or LPCAT4 or LPCAT2

83. HMR_7611, EC 3.1.1.47
   2-acetyl-1-alkyl-sn-glycero-3-phosphocholine + H2O -> 1-organyl-2-lyso-sn-glycero-3-phosphocholine + acetate + H+  (cytosol)
   Genes: PAFAH1B2 or PAFAH1B3 or PAFAH2 or PAFAH1B1 or ASPG

84. HMR_7613, EC 2.3.1.67
   1-organyl-2-lyso-sn-glycero-3-phosphocholine + acetyl-CoA -> 2-acetyl-1-alkyl-sn-glycero-3-phosphocholine + CoA  (cytosol)
   Genes: LPCAT1 or LPCAT2

85. HMR_8518, EC 3.1.1.47
   2-acetyl-1-alkyl-sn-glycero-3-phosphocholine + H2O -> 1-alkyl-2-lysoglycerol-3-phosphocholine + acetate + H+  (cytosol)
   Genes: PAFAH1B2 or PAFAH1B3 or PAFAH2 or PAFAH1B1 or ASPG

86. RE3378C, EC 1.14.14.1
   1-alkyl-2-lysoglycerol-3-phosphocholine + H2O -> choline + H+ + 1-Alkyl-Sn-Glycerol 3-Phosphate  (cytosol)

87. RE3039C
   acetyl-CoA + 1-Alkyl-Sn-Glycerol 3-Phosphate <-> CoA + 1-Alkyl-2-Acetyl-Sn-Glycerol 3-Phosphate  (cytosol)

88. Alkylacetylglycerophosphatase, EC 3.1.3.59
   H2O + 1-Alkyl-2-Acetyl-Sn-Glycerol 3-Phosphate <-> 1-alkyl-2-acetyl-sn-glycerol + Pi  (cytosol)
   Evidence: PMID 8786821

89. HMR_8523, EC 3.1.4.4
   H2O + PC-LD pool -> choline + H+ + phosphatidate-LD-PC pool  (Golgi apparatus)
   Genes: PLD1 or PLD4 or PLD2 or PLD3

90. Phosphatidate Cytidylyltransferase, EC 2.7.7.41
   CTP + H+ + phosphatidate-LD-PI pool -> PPi + CDP-diacylglycerol-LD-PI pool  (mitochondria)
   Genes: CDS1 or CDS2

91. Diacylglycerol Phosphate Kinase (Homo Sapiens), EC 2.7.1.107
   1,2-diacylglycerol-LD-TAG pool + ATP <-> ADP + H+ + phosphatidate-LD-TAG pool  (nucleus)
   Genes: ENSCHIG00000016216 or DGKZ or DGKI

92. Phosphatidylethanolamine N-Methyltransferase, EC 2.1.1.17
   PE-LD pool + 3 SAM -> 3 H+ + PC-LD pool + 3 SAH  (endoplasmic reticulum)
   Genes: PEMT
   Evidence: PMID 9989271

93. HMR_8525, EC 3.1.4.4
   H2O + PC-LD pool -> choline + H+ + phosphatidate-LD-PC pool  (endoplasmic reticulum)
   Genes: PLD1 or PLD4 or PLD2 or PLD3

94. Phosphatidylserine Decarboxylase, EC 4.1.1.65
   H+ + PS-LD pool -> CO2 + PE-LD pool  (mitochondria)
   Genes: PISD
   Evidence: PMID 15052331, 9370338

95. Phosphatidylethanolamine N-Methyltransferase, EC 2.1.1.17
   PE-LD pool + 3 SAM -> 3 H+ + 3 SAH + PC-LD pool  (mitochondria)
   Genes: PEMT
   Evidence: PMID 9989271

96. Choline Phosphatase, EC 3.1.4.4
   H2O + PC-LD pool -> choline + H+ + phosphatidate-LD-PC pool  (mitochondria)
   Genes: PLD1
   Evidence: PMID 11481335, 8530346

97. Phosphatidylethanolamine N-Methyltransferase, EC 2.1.1.17
   SAM + Phosphatidyl-N-Methylethanolamine -> 2 H+ + SAH + Phosphatidyl-N-Dimethylethanolamine  (mitochondria)
   Genes: PEMT
   Evidence: PMID 12431977

98. Phosphatidylethanolamine N-Methyltransferase, EC 2.1.1.17
   SAM + Phosphatidyl-N-Dimethylethanolamine -> SAH + PC-LD pool  (mitochondria)
   Genes: PEMT
   Evidence: PMID 12431977

99. Phosphatidylethanolamine N-Methyltransferase, EC 2.1.1.17
   SAM + Phosphatidyl-N-Methylethanolamine -> 2 H+ + SAH + Phosphatidyl-N-Dimethylethanolamine  (endoplasmic reticulum)
   Genes: PEMT
   Evidence: PMID 12431977

100. Phosphatidylethanolamine N-Methyltransferase, EC 2.1.1.17
   SAM + Phosphatidyl-N-Dimethylethanolamine -> PC-LD pool + SAH  (endoplasmic reticulum)
   Genes: PEMT
   Evidence: PMID 12431977

101. Alcohol Dehydrogenase (NADP+), EC 1.1.1.2
   H+ + NADPH + 1-Acylglycerone 3-Phosphate -> NADP+ + Lysophosphatidic Acid  (cytosol)
   Genes: AKR1A1
   Evidence: PMID 7669785

102. Alcohol Dehydrogenase (NADP+), EC 1.1.1.2
   alkyl-glycerone-3-phosphate + H+ + NADPH -> NADP+ + 1-Alkyl-Sn-Glycerol 3-Phosphate  (cytosol)
   Genes: AKR1A1
   Evidence: PMID 3615425

103. Phospholipase D, EC 3.1.4.4
   H2O + PS-LD pool -> H+ + serine + phosphatidate-LD-PS pool  (Golgi apparatus)
   Genes: PLD1
   Evidence: PMID 11182251

104. Phospholipase D, EC 3.1.4.4
   H2O + PS-LD pool -> H+ + serine + phosphatidate-LD-PS pool  (endoplasmic reticulum)
   Genes: PLD1
   Evidence: PMID 11182251

105. Secretion of VLDL
   Very Low Density Lipoprotein [cytosol] -> Very Low Density Lipoprotein [extracellular]

106. Secretion of Chylomicron
   Chylomicron Lipoprotein [cytosol] -> Chylomicron Lipoprotein [extracellular]

Genes: GK2, LOC102184853, GK5, CHPT1, CEPT1, GPD1, GPD1L, LOC102169009, GPD2, ADPRM, GPAM, GPAT4, GPAT2, GPAT3, MBOAT1, AGPAT5, AGPAT2, AGPAT4, AGPAT1, AGPAT3, ABHD5, LCLAT1, MBOAT2, CDS1, CDS2, PGS1, CRLS1, PLPPR2, PLPPR3, PLPPR4, LPIN2, LPIN3, PLPP4, PLPP5, ENSCHIG00000016507, LPIN1, PLPP1, PLPP3, PLPP2, CDIPT, SELENOI, ENSCHIG00000019767, PISD, PTDSS2, PTDSS1, PLD1, PLD4, PLD6, PLD2, PLD3, PLA2G4F, LOC102170006, PLA2G12B, PLA2G1B, LOC102174470, LOC102172230, ENSCHIG00000014874, ENSCHIG00000016166, PLA2G2F, PLA2G5, ENSCHIG00000019198, LOC102168673, LOC108633234, LOC102170564, PLA2G6, PLB1, PLA2G2A, PLA2G2E, LOC102176672, PLA2G3, PLA2G4A, PLA2G4D, PLA2G12A, PLA2G4E, PLA2G2C, LPCAT1, LPCAT3, LPCAT4, LPCAT2, LOC102189615, LOC102175852, PLA2G15, LYPLA1, LOC102184087, PNPLA6, ENSCHIG00000015298, CLCF1, LOC106503912, LOC102187672, LOC108638256, LGALS15, PNPLA8, PNPLA7, LGALS16, ASPG, ENSCHIG00000025975, LYPLA2, LCAT, GPCPD1, CHKB, CHKA, PCYT1B, PCYT1A, CHAT, ACHE, BCHE, ETNK2, ETNK1, PHOSPHO1, PCYT2, PEMT, CYP27A1, AKR1A1, AGPS, PAFAH1B2, PAFAH1B3, PAFAH2, PAFAH1B1, PLA2G7, TKFC, ENPP6, LOC102190876, LOC102179897, ALPL, LOC102190919, LOC102190650, LOC108633351, LOC102180168, ENSCHIG00000016216, DGKZ, DGKI, PTPMT1

Subsystem: Glycerophospholipid metabolism